Erythritol degradation in Paracoccus chinensis

Class: Carbohydrate metabolism. Proteins placed by automatic annotation (unreviewed entries).

Member: L-erythrulose-1-phosphate isomerase (EC 5.3.1.33). Genes: tpiA (SAMN04487971_103168, A0A1G9EXS9)
  L-erythrulose 1-phosphate = D-erythrulose 4-phosphate [RHEA:49588]
